# Alanine, aspartate and glutamate metabolism - Bifidobacterium pseudolongum
KEGG pathway bpsp00250
Organism: Bifidobacterium pseudolongum (Prokaryotes > Bacteria > Actinomycetota > Bifidobacterium)
Projected from a reference pathway through KEGG orthologs, so not all of it need apply to this organism.
Class: Metabolism > Amino acid metabolism

[Reactions]
* L-Glutamate <=> Ammonia + 2-Oxoglutarate. L-Glutamate + NADP+ + H2O <=> 2-Oxoglutarate + Ammonia + NADPH + H+ (R00248, EC 1.4.1.13, 1.4.1.4). Catalysed by glutamate dehydrogenase (NADP+): AH67_00050; glutamate synthase (NADPH) large chain: AH67_04810; glutamate synthase (NADPH) small chain: gltD (AH67_04805).
* L-Glutamine + 2-Oxoglutarate => L-Glutamate. 2 L-Glutamate + NADP+ <=> L-Glutamine + 2-Oxoglutarate + NADPH + H+ (R00114, EC 1.4.1.13). Catalysed by glutamate synthase (NADPH) large chain: AH67_04810; glutamate synthase (NADPH) small chain: gltD.
* L-Glutamate => L-Glutamine. ATP + L-Glutamate + Ammonia <=> ADP + Orthophosphate + L-Glutamine (R00253, EC 6.3.1.2). Catalysed by glutamine synthetase: AH67_06580, AH67_03825.
* L-Glutamine => Ammonia + L-Glutamate. L-Glutamine + H2O <=> L-Glutamate + Ammonia (R00256, EC 6.3.5.5). Catalysed by carbamoyl-phosphate synthase large subunit: carB (AH67_03465); carbamoyl-phosphate synthase small subunit: AH67_03460.
* L-Glutamine => Carbamoyl phosphate. 2 ATP + L-Glutamine + HCO3- + H2O <=> 2 ADP + Orthophosphate + L-Glutamate + Carbamoyl phosphate (R00575, EC 6.3.5.5). Catalysed by carbamoyl-phosphate synthase large subunit: carB; carbamoyl-phosphate synthase small subunit: AH67_03460.
* L-Glutamine => D-Glucosamine 6-phosphate. L-Glutamine + D-Fructose 6-phosphate <=> L-Glutamate + D-Glucosamine 6-phosphate (R00768, EC 2.6.1.16). Catalysed by glutamine---fructose-6-phosphate transaminase (isomerizing): AH67_03135.
* L-Glutamine => 5-Phosphoribosylamine. 5-Phosphoribosylamine + Diphosphate + L-Glutamate <=> L-Glutamine + 5-Phospho-alpha-D-ribose 1-diphosphate + H2O (R01072, EC 2.4.2.14). Catalysed by amidophosphoribosyltransferase: AH67_03325.
* L-Alanine <=> Pyruvate. L-Alanine + 2-Oxoglutarate <=> Pyruvate + L-Glutamate (R00258, EC 2.6.1.2). Catalysed by alanine-synthesizing transaminase: AH67_04605, AH67_03785.
* L-Aspartate <=> Oxaloacetate. L-Aspartate + 2-Oxoglutarate <=> Oxaloacetate + L-Glutamate (R00355, EC 2.6.1.1). Catalysed by aspartate aminotransferase: AH67_01640; aspartate aminotransferase: AH67_01305.
* L-Aspartate => Fumarate. L-Aspartate <=> Fumarate + Ammonia (R00490, EC 4.3.1.1). Catalysed by aspartate ammonia-lyase: aspA (AH67_05670).
* L-Aspartate => N6-(1,2-Dicarboxyethyl)-AMP. GTP + IMP + L-Aspartate <=> GDP + Orthophosphate + N6-(1,2-Dicarboxyethyl)-AMP (R01135, EC 6.3.4.4). Catalysed by adenylosuccinate synthase: AH67_00630.
* N6-(1,2-Dicarboxyethyl)-AMP => Fumarate. N6-(1,2-Dicarboxyethyl)-AMP <=> Fumarate + AMP (R01083, EC 4.3.2.2). Catalysed by adenylosuccinate lyase: AH67_03555.
* L-Aspartate => N-Carbamoyl-L-aspartate. Carbamoyl phosphate + L-Aspartate <=> Orthophosphate + N-Carbamoyl-L-aspartate (R01397, EC 2.1.3.2). Catalysed by aspartate carbamoyltransferase catalytic subunit: AH67_04760; aspartate carbamoyltransferase regulatory subunit: AH67_04755.
* L-Aspartate => N-(L-Arginino)succinate. ATP + L-Citrulline + L-Aspartate <=> AMP + Diphosphate + N-(L-Arginino)succinate (R01954, EC 6.3.4.5). Catalysed by argininosuccinate synthase: AH67_03965.
* N-(L-Arginino)succinate => Fumarate. N-(L-Arginino)succinate <=> Fumarate + L-Arginine (R01086, EC 4.3.2.1). Catalysed by argininosuccinate lyase: AH67_03970.
